Novobiocin biosynthesis - Kluyvera cryocrescens
KEGG pathway kcy00401
Organism: Kluyvera cryocrescens (Prokaryotes > Bacteria > Enterobacteria > Kluyvera)
Projected from a reference pathway through KEGG orthologs, so not all of it need apply to this organism.
Class: Metabolism > Biosynthesis of other secondary metabolites

## Reactions
  L-Tyrosine <=> 3-(4-Hydroxyphenyl)pyruvate. L-Tyrosine + 2-Oxoglutarate <=> 3-(4-Hydroxyphenyl)pyruvate + L-Glutamate (R00734, EC 2.6.1.1, 2.6.1.57, 2.6.1.9). Catalysed by aspartate aminotransferase: RIN60_15145; histidinol-phosphate aminotransferase: hisC (RIN60_08355); aromatic-amino-acid transaminase: tyrB (RIN60_21075).
  Prephenate => 3-(4-Hydroxyphenyl)pyruvate. Prephenate + NAD+ <=> 3-(4-Hydroxyphenyl)pyruvate + CO2 + NADH + H+ (R01728, EC 1.3.1.12). Catalysed by chorismate mutase / prephenate dehydrogenase: tyrA (RIN60_05580).
